Chorismate biosynthesis in Aureibaculum algae

Class: Metabolic intermediate biosynthesis. Proteins placed by automatic annotation (unreviewed entries).

Sub-pathway: chorismate from D-erythrose 4-phosphate and phosphoenolpyruvate
Step 3 of 7: 3-dehydroquinate dehydratase (EC 4.2.1.10). Genes: aroQ (FF125_15745, A0A5B7TYR0)
  3-dehydroquinate = 3-dehydroshikimate + H2O [RHEA:21096]
Step 5 of 7: shikimate kinase (EC 2.7.1.71). Genes: aroK (FF125_12415, A0A5B7TWY9)
  shikimate + ATP = 3-phosphoshikimate + ADP + H(+) [RHEA:13121]
Step 6 of 7: 3-phosphoshikimate 1-carboxyvinyltransferase (EC 2.5.1.19). Genes: FF125_01955 (A0A5B7TPU2)
  3-phosphoshikimate + phosphoenolpyruvate = 5-O-(1-carboxyvinyl)-3-phosphoshikimate + phosphate [RHEA:21256]
Step 7 of 7: chorismate synthase (EC 4.2.3.5). Genes: aroC (FF125_08905, A0A5B7TTL4)
  5-O-(1-carboxyvinyl)-3-phosphoshikimate = chorismate + phosphate [RHEA:21020]
